Dimethylallyl diphosphate biosynthesis in Amycolatopsis suaedae

Class: Isoprenoid biosynthesis. Proteins placed by automatic annotation (unreviewed entries).

Sub-pathway: dimethylallyl diphosphate from (2E)-4-hydroxy-3-methylbutenyl diphosphate
Step 1 of 1: 4-hydroxy-3-methylbut-2-enyl diphosphate reductase (EC 1.17.7.4). Genes: ispH (EWH70_14220, A0A4Q7J7C7), ispH (EWH70_11555, A0A4V2EM46)
  dimethylallyl diphosphate + 2 oxidized [2Fe-2S]-[ferredoxin] + H2O = (2E)-4-hydroxy-3-methylbut-2-enyl diphosphate + 2 reduced [2Fe-2S]-[ferredoxin] + 2 H(+) [RHEA:24825]
  isopentenyl diphosphate + 2 oxidized [2Fe-2S]-[ferredoxin] + H2O = (2E)-4-hydroxy-3-methylbut-2-enyl diphosphate + 2 reduced [2Fe-2S]-[ferredoxin] + 2 H(+) [RHEA:24488]

Sub-pathway: dimethylallyl diphosphate from isopentenyl diphosphate
Step 1 of 1: isopentenyl-diphosphate Delta-isomerase (EC 5.3.3.2). Genes: idi (EWH70_33135, A0A4Q7IZG4)
  isopentenyl diphosphate = dimethylallyl diphosphate [RHEA:23284]
